L-serine biosynthesis in Naumannella halotolerans

Class: Amino-acid biosynthesis. Proteins placed by automatic annotation (unreviewed entries).

Sub-pathway: L-serine from 3-phospho-D-glycerate
Step 1 of 3: phosphoglycerate dehydrogenase (EC 1.1.1.95); 2-oxoglutarate reductase (EC 1.1.1.399). Genes: CLV29_1301 (A0A4R7J9U0)
  (2R)-3-phosphoglycerate + NAD(+) = 3-phosphooxypyruvate + NADH + H(+) [RHEA:12641]
  (R)-2-hydroxyglutarate + NAD(+) = 2-oxoglutarate + NADH + H(+) [RHEA:49612]
Step 2 of 3: phosphoserine transaminase (EC 2.6.1.52). Genes: CLV29_0031 (A0A4R7J6V8)
  O-phospho-L-serine + 2-oxoglutarate = 3-phosphooxypyruvate + L-glutamate [RHEA:14329]
  4-(phosphooxy)-L-threonine + 2-oxoglutarate = (R)-3-hydroxy-2-oxo-4-phosphooxybutanoate + L-glutamate [RHEA:16573]
Step 3 of 3: phosphoserine phosphatase (EC 3.1.3.3). Genes: CLV29_2229 (A0A4R7JCV7)
  O-phospho-D-serine + H2O = D-serine + phosphate [RHEA:24873]
  O-phospho-L-serine + H2O = L-serine + phosphate [RHEA:21208]
